Homologous recombination - Arthrobacter gengyunqii
KEGG pathway ageg03440
Organism: Arthrobacter gengyunqii (Prokaryotes > Bacteria > Actinomycetota > Arthrobacter)
Genes are placed on KEGG's reference pathway by orthology. The organism may not use every step.
Class: Genetic Information Processing > Replication and repair

Homologous recombination (HR) is essential for the accurate repair of DNA double-strand breaks (DSBs), potentially lethal lesions. HR takes place in the late S-G2 phase of the cell cycle and involves the generation of a single-stranded region of DNA, followed by strand invasion, formation of a Holliday junction, DNA synthesis using the intact strand as a template, branch migration and resolution. It is investigated that RecA/Rad51 family proteins play a central role. The breast cancer susceptibility protein Brca2 and the RecQ helicase BLM (Bloom syndrome mutated) are tumor suppressors that maintain genome integrity, at least in part, through HR.

Genes:
ssb (MUG94_10835): single-stranded DNA-binding protein [K03111]
MUG94_16965: single-stranded DNA-binding protein [K03111]
recF (MUG94_00020): DNA replication/repair protein RecF [K03629]
recO (MUG94_09625): DNA repair protein RecO [K03584]
recR (MUG94_01025): recombination mediator RecR [K06187]
recA (MUG94_05860): recombinase RecA [K03553]
polA (MUG94_09265): DNA polymerase I [K02335; EC 2.7.7.7]
ruvA (MUG94_10100): Holliday junction branch migration protein RuvA [K03550]
ruvB (MUG94_10095): Holliday junction branch migration DNA helicase RuvB [K03551; EC 5.6.2.4]
ruvC (MUG94_10105): crossover junction endodeoxyribonuclease RuvC [K01159; EC 3.1.21.10]
recG (MUG94_11340): ATP-dependent DNA helicase RecG [K03655; EC 5.6.2.4]
dnaE (MUG94_06540): DNA polymerase III subunit alpha [K02337; EC 2.7.7.7]
dnaN (MUG94_00010): DNA polymerase III subunit beta [K02338; EC 2.7.7.7]
holA (MUG94_09710): DNA polymerase III subunit delta [K02340; EC 2.7.7.7]
MUG94_02035: DNA polymerase III subunit delta' [K02341; EC 2.7.7.7]
MUG94_11940: exonuclease [K02342; EC 2.7.7.7]
MUG94_12880: 3'-5' exonuclease [K02342; EC 2.7.7.7]
MUG94_09870: primosomal protein N' [K04066; EC 5.6.2.4]
